# RNA processing > messenger ribonucleoparticle (mRNP) export > TREX/THO mRNP trafficking complex > THO subcomplex > component THOC6

Organism: Amborella trichopoda
Source: MapMan bin assignment (PLAZA 5.0)

Genes assigned to this bin (1):
- ATR0789G107

Identifier: 16.10.1.1.5
Parent bin: RNA processing > messenger ribonucleoparticle (mRNP) export > TREX/THO mRNP trafficking complex > THO subcomplex
